Lipoprotein biosynthesis (signal peptide cleavage) in Haloechinothrix aidingensis

Class: Protein modification. Proteins placed by automatic annotation (unreviewed entries).

Other members. Genes: lspA (H0B56_05285, A0A838A8T1)
